A KEGG organism pathway
Organism: Acidianus ambivalens (Prokaryotes > Archaea > Thermoproteota > Acidianus)
Projected from a reference pathway through KEGG orthologs, so not all of it need apply to this organism.

[Genes]
* D1866_11555: DNA-directed RNA polymerase subunit B [K13798; EC 2.7.7.6]
* rpoA1 (D1866_11550): DNA-directed RNA polymerase subunit A' [K03041; EC 2.7.7.6]
* rpoA2 (D1866_11545): DNA-directed RNA polymerase subunit A'' [K03042; EC 2.7.7.6]
* D1866_11080: DNA-directed RNA polymerase subunit D [K03047; EC 2.7.7.6]
* D1866_01035: DNA-directed RNA polymerase subunit L [K03056; EC 2.7.7.6]
* D1866_11345: DNA-directed RNA polymerase [K03049; EC 2.7.7.6]
* D1866_11955: DNA-directed RNA polymerase subunit F [K03051; EC 2.7.7.6]
* D1866_11850: DNA-directed RNA polymerase subunit G [K03052; EC 2.7.7.6]
* D1866_11560: DNA-directed RNA polymerase subunit H [K03053; EC 2.7.7.6]
* D1866_01605: DNA-directed RNA polymerase subunit K [K03055; EC 2.7.7.6]
* D1866_11060: DNA-directed RNA polymerase subunit N [K03058; EC 2.7.7.6]
* D1866_11195: DNA-directed RNA polymerase subunit P [K03059; EC 2.7.7.6]
* D1866_11440: RNA polymerase Rpo13 [K00960; EC 2.7.7.6]

The pathway described above: RNA polymerase - Acidianus ambivalens
KEGG pathway aamb03020
Class: Genetic Information Processing > Transcription
